One subsystem of Gut microbiome atlas model msp_1064, a genome-scale metabolic model of unclassified Veillonellaceae (metagenomic species pangenome msp_1064): 7 reactions.
The model file names no subsystems; reactions are grouped by the subsystem or pathway that their identifiers have in BiGG, VMH, KEGG or MetaCyc, so a group may be only a fragment of its pathway.

1. (2S,3R)-3-Hydroxybutane-1,2,3-tricarboxylate pyruvate-lyase, EC 4.1.3.30
   Methylisocitrate → Pyruvate + Succinate  (cytosol)

2. Propinol adenylate:CoA ligase (AMP-forming), EC 6.2.1.1, 6.2.1.17
   CoA + Propionyladenylate → AMP + Propionyl-CoA  (cytosol)

3. Propanoyl-CoA:(acceptor) 2,3-oxidoreductase, EC 1.3.99.3
   Propionyl-CoA + Electron-transferring flavoprotein ⇌ Acrylyl-CoA + Reduced electron-transferring flavoprotein  (cytosol)

4. 2-Hydroxybutyrate:NAD+ oxidoreductase, EC 1.1.1.27
   NADH + H+ + 2-Oxobutyrate → NAD + 2-Hydroxybutyrate  (cytosol)

5. Propanoate:CoA ligase (AMP-forming), EC 6.2.1.1, 6.2.1.17
   PPi + Propionyladenylate → ATP + H+ + Propionate  (cytosol)

6. Propane-1,3-diol:NAD+ 1-oxidoreductase, EC 1.1.1.202
   NADH + H+ + Propanal → NAD + Optal  (cytosol)

7. Acetyl-CoA:formate C-acetyltransferase, EC 2.3.1.54
   CoA + 2-Oxobutyrate → Formate + Propionyl-CoA  (cytosol)

Subsystem: Propanoate metabolism